Organism: Malus domestica
Source: MapMan bin assignment (PLAZA 5.0)

Genes assigned to this bin (2):
- MD13G1256000
- MD13G1256300

MapMan bin: Vesicle trafficking > exocytic trafficking > secretory vesicle trafficking > ECHIDNA-YIP trafficking complex > component YIP4
Identifier: 22.5.3.2.2
Parent bin: Vesicle trafficking > exocytic trafficking > secretory vesicle trafficking > ECHIDNA-YIP trafficking complex
